Pathway: Fatty acid biosynthesis - Comamonas squillarum
KEGG pathway csqu00061
Organism: Comamonas squillarum (Prokaryotes > Bacteria > Betaproteobacteria > Comamonas)
Genes are placed on KEGG's reference pathway by orthology. The organism may not use every step.
Only part of this genome's gene assignments is listed here.
Class: Metabolism > Lipid metabolism

Fatty acid biosynthesis, elongation (module M00083, complete in this genome)
1) Acetyl-[acyl-carrier protein] + Malonyl-[acyl-carrier protein] => Acetoacetyl-[acp]. Acetyl-[acyl-carrier protein] + Malonyl-[acyl-carrier protein] <=> Acetoacetyl-[acp] + CO2 + Acyl-carrier protein (R04355, EC 2.3.1.41). Catalysed by 3-oxoacyl-[acyl-carrier-protein] synthase I: fabB (N4T19_19470).
2) Acetoacetyl-[acp] <=> (3R)-3-Hydroxybutanoyl-[acyl-carrier protein]. Reaction R04533.
3) (3R)-3-Hydroxybutanoyl-[acyl-carrier protein] <=> But-2-enoyl-[acyl-carrier protein]. (3R)-3-Hydroxybutanoyl-[acyl-carrier protein] <=> But-2-enoyl-[acyl-carrier protein] + H2O (R04428, EC 4.2.1.59). Catalysed by 3-hydroxyacyl-[acyl-carrier protein] dehydratase / trans-2-decenoyl-[acyl-carrier protein] isomerase: fabA (N4T19_19465); 3-hydroxyacyl-[acyl-carrier-protein] dehydratase: fabZ (N4T19_06885).
4) But-2-enoyl-[acyl-carrier protein] <=> Butyryl-[acp]. Butyryl-[acp] + NAD+ <=> But-2-enoyl-[acyl-carrier protein] + NADH + H+ (R04429, EC 1.3.1.9). Catalysed by enoyl-[acyl-carrier protein] reductase I: fabI (N4T19_06285). Alternatively: Butyryl-[acp] + NADP+ <=> But-2-enoyl-[acyl-carrier protein] + NADPH + H+ (R04430, EC 1.3.1.10). Catalysed by enoyl-[acyl-carrier protein] reductase I: fabI.
5) Butyryl-[acp] + Malonyl-[acyl-carrier protein] => 3-Oxohexanoyl-[acp]. Butyryl-[acp] + Malonyl-[acyl-carrier protein] <=> 3-Oxohexanoyl-[acp] + CO2 + Acyl-carrier protein (R04952, EC 2.3.1.41). Catalysed by 3-oxoacyl-[acyl-carrier-protein] synthase I: fabB.
6) 3-Oxohexanoyl-[acp] <=> (3R)-3-Hydroxyhexanoyl-[acyl-carrier protein]. Reaction R04953.
7) (3R)-3-Hydroxyhexanoyl-[acyl-carrier protein] <=> trans-Hex-2-enoyl-[acp]. (3R)-3-Hydroxyhexanoyl-[acyl-carrier protein] <=> trans-Hex-2-enoyl-[acp] + H2O (R04954, EC 4.2.1.59). Catalysed by 3-hydroxyacyl-[acyl-carrier protein] dehydratase / trans-2-decenoyl-[acyl-carrier protein] isomerase: fabA; 3-hydroxyacyl-[acyl-carrier-protein] dehydratase: fabZ.
8) trans-Hex-2-enoyl-[acp] <=> Hexanoyl-[acp]. Hexanoyl-[acp] + NAD+ <=> trans-Hex-2-enoyl-[acp] + NADH + H+ (R04955, EC 1.3.1.9). Catalysed by enoyl-[acyl-carrier protein] reductase I: fabI. Alternatively: Hexanoyl-[acp] + NADP+ <=> trans-Hex-2-enoyl-[acp] + NADPH + H+ (R04956, EC 1.3.1.10). Catalysed by enoyl-[acyl-carrier protein] reductase I: fabI.
9) Hexanoyl-[acp] + Malonyl-[acyl-carrier protein] => 3-Oxooctanoyl-[acp]. Hexanoyl-[acp] + Malonyl-[acyl-carrier protein] <=> 3-Oxooctanoyl-[acp] + CO2 + Acyl-carrier protein (R04957, EC 2.3.1.41). Catalysed by 3-oxoacyl-[acyl-carrier-protein] synthase I: fabB.
10) 3-Oxooctanoyl-[acp] <=> (3R)-3-Hydroxyoctanoyl-[acyl-carrier protein]. Reaction R04536.
11) (3R)-3-Hydroxyoctanoyl-[acyl-carrier protein] <=> trans-Oct-2-enoyl-[acp]. (3R)-3-Hydroxyoctanoyl-[acyl-carrier protein] <=> trans-Oct-2-enoyl-[acp] + H2O (R04537, EC 4.2.1.59). Catalysed by 3-hydroxyacyl-[acyl-carrier protein] dehydratase / trans-2-decenoyl-[acyl-carrier protein] isomerase: fabA; 3-hydroxyacyl-[acyl-carrier-protein] dehydratase: fabZ.
12) trans-Oct-2-enoyl-[acp] <=> Octanoyl-[acp]. Octanoyl-[acp] + NAD+ <=> trans-Oct-2-enoyl-[acp] + NADH + H+ (R04958, EC 1.3.1.9). Catalysed by enoyl-[acyl-carrier protein] reductase I: fabI. Alternatively: Octanoyl-[acp] + NADP+ <=> trans-Oct-2-enoyl-[acp] + NADPH + H+ (R04959, EC 1.3.1.10). Catalysed by enoyl-[acyl-carrier protein] reductase I: fabI.
13) Octanoyl-[acp] + Malonyl-[acyl-carrier protein] => 3-Oxodecanoyl-[acp]. Octanoyl-[acp] + Malonyl-[acyl-carrier protein] <=> 3-Oxodecanoyl-[acp] + CO2 + Acyl-carrier protein (R04960, EC 2.3.1.41). Catalysed by 3-oxoacyl-[acyl-carrier-protein] synthase I: fabB.
14) 3-Oxodecanoyl-[acp] <=> (3R)-3-Hydroxydecanoyl-[acyl-carrier protein]. Reaction R04534.
15) (3R)-3-Hydroxydecanoyl-[acyl-carrier protein] <=> trans-Dec-2-enoyl-[acp]. (3R)-3-Hydroxydecanoyl-[acyl-carrier protein] <=> trans-Dec-2-enoyl-[acp] + H2O (R04535, EC 4.2.1.59). Catalysed by 3-hydroxyacyl-[acyl-carrier protein] dehydratase / trans-2-decenoyl-[acyl-carrier protein] isomerase: fabA; 3-hydroxyacyl-[acyl-carrier-protein] dehydratase: fabZ.
16) trans-Dec-2-enoyl-[acp] <=> Decanoyl-[acp]. Decanoyl-[acp] + NAD+ <=> trans-Dec-2-enoyl-[acp] + NADH + H+ (R04961, EC 1.3.1.9). Catalysed by enoyl-[acyl-carrier protein] reductase I: fabI. Alternatively: Decanoyl-[acp] + NADP+ <=> trans-Dec-2-enoyl-[acp] + NADPH + H+ (R04962, EC 1.3.1.10). Catalysed by enoyl-[acyl-carrier protein] reductase I: fabI.
17) Decanoyl-[acp] + Malonyl-[acyl-carrier protein] => 3-Oxododecanoyl-[acp]. Decanoyl-[acp] + Malonyl-[acyl-carrier protein] <=> 3-Oxododecanoyl-[acp] + CO2 + Acyl-carrier protein (R04963, EC 2.3.1.41). Catalysed by 3-oxoacyl-[acyl-carrier-protein] synthase I: fabB.
18) 3-Oxododecanoyl-[acp] <=> (3R)-3-Hydroxydodecanoyl-[acyl-carrier protein]. Reaction R04964.
19) (3R)-3-Hydroxydodecanoyl-[acyl-carrier protein] <=> trans-Dodec-2-enoyl-[acp]. (3R)-3-Hydroxydodecanoyl-[acyl-carrier protein] <=> trans-Dodec-2-enoyl-[acp] + H2O (R04965, EC 4.2.1.59). Catalysed by 3-hydroxyacyl-[acyl-carrier protein] dehydratase / trans-2-decenoyl-[acyl-carrier protein] isomerase: fabA; 3-hydroxyacyl-[acyl-carrier-protein] dehydratase: fabZ.
20) trans-Dodec-2-enoyl-[acp] <=> Dodecanoyl-[acyl-carrier protein]. Dodecanoyl-[acyl-carrier protein] + NAD+ <=> trans-Dodec-2-enoyl-[acp] + NADH + H+ (R04724, EC 1.3.1.9). Catalysed by enoyl-[acyl-carrier protein] reductase I: fabI. Alternatively: Dodecanoyl-[acyl-carrier protein] + NADP+ <=> trans-Dodec-2-enoyl-[acp] + NADPH + H+ (R04725, EC 1.3.1.10). Catalysed by enoyl-[acyl-carrier protein] reductase I: fabI.
21) Dodecanoyl-[acyl-carrier protein] + Malonyl-[acyl-carrier protein] => 3-Oxotetradecanoyl-[acp]. Dodecanoyl-[acyl-carrier protein] + Malonyl-[acyl-carrier protein] <=> 3-Oxotetradecanoyl-[acp] + CO2 + Acyl-carrier protein (R04726, EC 2.3.1.41). Catalysed by 3-oxoacyl-[acyl-carrier-protein] synthase I: fabB.
22) 3-Oxotetradecanoyl-[acp] <=> (3R)-3-Hydroxytetradecanoyl-[acyl-carrier protein]. Reaction R04566.
23) (3R)-3-Hydroxytetradecanoyl-[acyl-carrier protein] <=> trans-Tetradec-2-enoyl-[acp]. (3R)-3-Hydroxytetradecanoyl-[acyl-carrier protein] <=> trans-Tetradec-2-enoyl-[acp] + H2O (R04568, EC 4.2.1.59). Catalysed by 3-hydroxyacyl-[acyl-carrier protein] dehydratase / trans-2-decenoyl-[acyl-carrier protein] isomerase: fabA; 3-hydroxyacyl-[acyl-carrier-protein] dehydratase: fabZ.
24) trans-Tetradec-2-enoyl-[acp] <=> Tetradecanoyl-[acp]. Tetradecanoyl-[acp] + NAD+ <=> trans-Tetradec-2-enoyl-[acp] + NADH + H+ (R04966, EC 1.3.1.9). Catalysed by enoyl-[acyl-carrier protein] reductase I: fabI. Alternatively: Tetradecanoyl-[acp] + NADP+ <=> trans-Tetradec-2-enoyl-[acp] + NADPH + H+ (R04967, EC 1.3.1.10). Catalysed by enoyl-[acyl-carrier protein] reductase I: fabI.
25) Tetradecanoyl-[acp] + Malonyl-[acyl-carrier protein] => 3-Oxohexadecanoyl-[acp]. Tetradecanoyl-[acp] + Malonyl-[acyl-carrier protein] <=> 3-Oxohexadecanoyl-[acp] + CO2 + Acyl-carrier protein (R04968, EC 2.3.1.41). Catalysed by 3-oxoacyl-[acyl-carrier-protein] synthase I: fabB.
26) 3-Oxohexadecanoyl-[acp] <=> (3R)-3-Hydroxypalmitoyl-[acyl-carrier protein]. Reaction R04543.
27) (3R)-3-Hydroxypalmitoyl-[acyl-carrier protein] <=> trans-Hexadec-2-enoyl-[acp]. (3R)-3-Hydroxypalmitoyl-[acyl-carrier protein] <=> trans-Hexadec-2-enoyl-[acp] + H2O (R04544, EC 4.2.1.59). Catalysed by 3-hydroxyacyl-[acyl-carrier protein] dehydratase / trans-2-decenoyl-[acyl-carrier protein] isomerase: fabA; 3-hydroxyacyl-[acyl-carrier-protein] dehydratase: fabZ.
28) trans-Hexadec-2-enoyl-[acp] <=> Hexadecanoyl-[acp]. Hexadecanoyl-[acp] + NAD+ <=> trans-Hexadec-2-enoyl-[acp] + NADH + H+ (R04969, EC 1.3.1.9). Catalysed by enoyl-[acyl-carrier protein] reductase I: fabI. Alternatively: Hexadecanoyl-[acp] + NADP+ <=> trans-Hexadec-2-enoyl-[acp] + NADPH + H+ (R04970, EC 1.3.1.10). Catalysed by enoyl-[acyl-carrier protein] reductase I: fabI.

Further reactions
Acetyl-CoA <=> Malonyl-CoA. ATP + Acetyl-CoA + HCO3- <=> ADP + Orthophosphate + Malonyl-CoA (R00742, EC 6.4.1.2). Catalysed by acetyl-CoA carboxylase, biotin carboxylase subunit: accC (N4T19_12235); acetyl-CoA carboxylase carboxyl transferase subunit beta: accD (N4T19_21760); acetyl-CoA carboxylase biotin carboxyl carrier protein: accB (N4T19_12240).
Malonyl-CoA => Malonyl-[acyl-carrier protein]. Malonyl-CoA + Acyl-carrier protein <=> CoA + Malonyl-[acyl-carrier protein] (R01626, EC 2.3.1.39). Catalysed by [acyl-carrier-protein] S-malonyltransferase: fabD (N4T19_10730).
Acyl-[acyl-carrier protein] + Malonyl-[acyl-carrier protein] => 3-Oxoacyl-[acyl-carrier protein]. Acyl-[acyl-carrier protein] + Malonyl-[acyl-carrier protein] <=> 3-Oxoacyl-[acyl-carrier protein] + CO2 + Acyl-carrier protein (R02768, EC 2.3.1.41). Catalysed by 3-oxoacyl-[acyl-carrier-protein] synthase I: fabB.
(3R)-3-Hydroxyacyl-[acyl-carrier protein] <=> trans-2,3-Dehydroacyl-[acyl-carrier protein]. (3R)-3-Hydroxyacyl-[acyl-carrier protein] <=> trans-2,3-Dehydroacyl-[acyl-carrier protein] + H2O (R10208, EC 4.2.1.59). Catalysed by 3-hydroxyacyl-[acyl-carrier protein] dehydratase / trans-2-decenoyl-[acyl-carrier protein] isomerase: fabA; 3-hydroxyacyl-[acyl-carrier-protein] dehydratase: fabZ.
trans-2,3-Dehydroacyl-[acyl-carrier protein] <=> Acyl-[acyl-carrier protein]. Acyl-[acyl-carrier protein] + NAD+ <=> trans-2,3-Dehydroacyl-[acyl-carrier protein] + NADH + H+ (R01403, EC 1.3.1.9). Catalysed by enoyl-[acyl-carrier protein] reductase I: fabI.
trans-2,3-Dehydroacyl-[acyl-carrier protein] <=> Acyl-[acyl-carrier protein]. Acyl-[acyl-carrier protein] + NADP+ <=> trans-2,3-Dehydroacyl-[acyl-carrier protein] + NADPH + H+ (R01404, EC 1.3.1.10). Catalysed by enoyl-[acyl-carrier protein] reductase I: fabI.
Hexadecanoyl-[acp] + Malonyl-[acyl-carrier protein] => 3-Oxostearoyl-[acp]. Hexadecanoyl-[acp] + Malonyl-[acyl-carrier protein] <=> 3-Oxostearoyl-[acp] + Acyl-carrier protein + CO2 (R07762, EC 2.3.1.41). Catalysed by 3-oxoacyl-[acyl-carrier-protein] synthase I: fabB.
(3R)-3-Hydroxyoctadecanoyl-[acyl-carrier protein] <=> (2E)-Octadecenoyl-[acp]. (3R)-3-Hydroxyoctadecanoyl-[acyl-carrier protein] <=> (2E)-Octadecenoyl-[acp] + H2O (R07764, EC 2.3.1.-, 4.2.1.-). Catalysed by 3-hydroxyacyl-[acyl-carrier-protein] dehydratase: fabZ.
(2E)-Octadecenoyl-[acp] <=> Octadecanoyl-[acyl-carrier protein]. (2E)-Octadecenoyl-[acp] + NADH + H+ <=> Octadecanoyl-[acyl-carrier protein] + NAD+ (R07765, EC 1.3.1.9). Catalysed by enoyl-[acyl-carrier protein] reductase I: fabI.
trans-Dec-2-enoyl-[acp] <=> cis-Dec-3-enoyl-[acp] (R07639, EC 5.3.3.14). Catalysed by 3-hydroxyacyl-[acyl-carrier protein] dehydratase / trans-2-decenoyl-[acyl-carrier protein] isomerase: fabA.

Modules complete in this genome
Fatty acid biosynthesis, elongation (M00083)
